Organism: Thermomonospora curvata DSM 43183, genome GCF_000024385.1 (Actinomycetota); 1 of 6 orthologous groups of one pathway present.

- ChiX, Type X secretion system peptidoglycan hydrolase component ChiX (COG6078): TCUR_RS00665 (WP_012850525.1, 247 aa)
Not found in this genome: ChiW (COG6077), ChiY (COG6079), ChiZ (COG6080), LydA (COG6081), ZliS (COG3926)

Pathway or system: Type X secretion system.
